EMBL GEMs Microbacterium oxydans BEL4b: Carbohydrates and related molecules
Organism: Microbacterium oxydans BEL4b
10 reactions and 4 genes.
The model file names no subsystems; reactions are grouped by the subsystem or pathway that their identifiers have in BiGG, VMH, KEGG or MetaCyc, so a group may be only a fragment of its pathway.

reaction | equation | compartment | EC | gene rule | PMID
ALDD3: Aldehyde dehydrogenase  propanal  NAD | H2O + NAD+ + Propanal → 2 H+ + NADH + Propionate (n-C3:0) | cytosol | - | WP_045279380.1 | -
ALDD31_1: Aldehyde dehydrogenase  aminoacetaldehyde  NAD | H2O + NAD+ + Aminoacetaldehyde → Glycine + H+ + NADH | cytosol | - | WP_045279380.1 | -
ALDD6: Aldehyde dehydrogenase  hexanal  NAD | H2O + NAD+ + Hexanal → 2 H+ + Hexanoate (n-C6:0) + NADH | cytosol | 1.2.1.3, 1.2.1.36, 1.2.1.48 | WP_045279380.1 | -
BG_CELLB: Beta glucosidase  cellobiose | H2O + Cellobiose → 2 D-Glucose | extracellular space | 3.2.1.21, 3.2.1.74 | WP_045279626.1 | -
BG_MADG: Beta glucosidase  methyl alpha D glucoside | H2O + Alpha Methyl D glucoside → D-Glucose + Methanol | extracellular space | 3.2.1.21 | WP_045279626.1 | -
BG_MBDG: Beta glucosidase | H2O + Beta Methylglucoside → D-Glucose + Methanol | extracellular space | 3.2.1.21 | WP_045279626.1 | -
FORAMD | H2O + Formamide → Formate + Ammonium | cytosol | 3.5.1.49 | - | -
LAAF: Alpha N arabinofuranosidase | 3 H2O + Alpha L Arabinan → 3 L-Arabinose | extracellular space | - | WP_045277848.1 | -
PGMT_B: B phosphoglucomutase | Beta D glucose 6 phosphate ⇌ Beta D Glucose 1 phosphate | cytosol | 5.4.2.6 | - | -
TARTDC: Tartrate decarboxylase | H+ + L-tartrate → CO2 + (R)-Glycerate | cytosol | 4.1.1.73 | WP_045279101.1 | -

Genes: WP_045279380.1, WP_045279626.1, WP_045277848.1, WP_045279101.1